Organism: Desulfurella amilsii. Proteins placed by automatic annotation (unreviewed entries).

Sub-pathway: CDP-diacylglycerol from sn-glycerol 3-phosphate
Step 3 of 3: phosphatidate cytidylyltransferase (EC 2.7.7.41). Genes: DESAMIL20_162 (A0A1X4XZW6)
  a 1,2-diacyl-sn-glycero-3-phosphate + CTP + H(+) = a CDP-1,2-diacyl-sn-glycerol + diphosphate [RHEA:16229]

Pathway: CDP-diacylglycerol biosynthesis (phospholipid metabolism) in Desulfurella amilsii.
